A KEGG organism pathway
Organism: Kribbella soli (Prokaryotes > Bacteria > Actinomycetota > Kribbella)
Derived from the reference map by orthology, which does not show that the pathway is active here.

Reactions:
  L-Glutamate => L-Glutamyl 5-phosphate. ATP + L-Glutamate <=> ADP + L-Glutamyl 5-phosphate (R00239, EC 2.7.2.11). Catalysed by glutamate 5-kinase: proB (OG809_24025).

Name of this pathway: Carbapenem biosynthesis - Kribbella soli
KEGG pathway ksl00332
Class: Metabolism > Biosynthesis of other secondary metabolites

Carbapenems are broad-spectrum beta-lactam antibiotics, which are often considered as the antibiotics of last resort. A naturally occurring carbapenem, thienamycin, was first discovered in Streptomyces cattleya. This diagram shows how a simple carbapenem, carbapenem-3-carboxylate, is synthesized from malonyl-CoA and pyrroline-5-carboxylate. For structurally complex carbapenems, such as thienamycin, olivanic acid, epi-thienamycin and carbapenems of the OA-6129 group, uncertainty remains about the mechanism and timing for the inversion of the C-5 carbapenam bridgehead, the desaturation of the C-2/C-3 bond and the attachment of the C-2 and C-6 side chains.
